Pentose phosphate pathway in Gardnerella bretellae
Subsystem of 698961.3 (emmamglass/Gardnerella_Pangenome), a genome-scale metabolic model of Gardnerella bretellae. It holds 13 reactions and 15 genes.
The model file names no subsystems; reactions are grouped by the subsystem or pathway that their identifiers have in BiGG, VMH, KEGG or MetaCyc, so a group may be only a fragment of its pathway.
Gene identifiers with a prefix, such as gva:HMPREF0424_0185, appear to be sequence matches in KEGG and can belong to other species.

1. 6-phosphoglucose dehydrogenase, EC 1.1.1.49
   NADP + beta-D-Glucose 6-phosphate <-> NADPH + H+ + 6-phospho-D-glucono-1-5-lactone  (cytosol)
   Genes: gva:HMPREF0424_0185

2. 6-Phosphogluconolactonase, EC 3.1.1.31
   6-phospho-D-glucono-1-5-lactone + H2O <-> 6-Phospho-D-gluconate + H+  (cytosol)
   Genes: gva:HMPREF0424_0183

3. Phosphogluconate Dehydrogenase (Decarboxylating), EC 1.1.1.351, 1.1.1.44
   NADP + 6-Phospho-D-gluconate <-> D-Ribulose5-phosphate + NADPH + CO2  (cytosol)
   Genes: gva:HMPREF0424_0180 or snu:SPNA45_01674

4. 5-phosphoribose isomerase, EC 5.3.1.6
   ribose-5-phosphate <-> D-Ribulose5-phosphate  (cytosol)
   Genes: gva:HMPREF0424_0296

5. Erythrose-4-Phosphate Epimerase, EC 5.1.3.1
   D-Ribulose5-phosphate <-> D-Xylulose5-phosphate  (cytosol)
   Genes: gva:HMPREF0424_0803

6. D-Xylulose 5-Phosphate D-Glyceraldehyde-3-Phosphate-Lyase (Adding Phosphate; Acetyl-Phosphate-Forming), EC 4.1.2.22, 4.1.2.9
   D-Xylulose5-phosphate + Phosphate -> H2O + Glyceraldehyde3-phosphate + Acetylphosphate  (cytosol)
   Genes: gvg:HMPREF0421_20576

7. Transaldolase, EC 2.2.1.2
   Sedoheptulose7-phosphate + Glyceraldehyde3-phosphate <-> D-fructose-6-phosphate + D-Erythrose4-phosphate  (cytosol)
   Genes: gva:HMPREF0424_0903

8. D-Fructose 6-phosphate:D-glyceraldehyde-3-phosphate glycolaldehyde transferase, EC 2.2.1.1
   D-Xylulose5-phosphate + D-Erythrose4-phosphate <-> Glyceraldehyde3-phosphate + 6-O-phosphonato-beta-D-fructofuranose  (cytosol)
   Genes: gva:HMPREF0424_0902

9. Transketolase, EC 2.2.1.1
   D-Xylulose5-phosphate + alpha-D-Ribose 5-phosphate <-> Glyceraldehyde3-phosphate + Sedoheptulose7-phosphate  (cytosol)
   Genes: gva:HMPREF0424_0902

10. Phosphoglucomutase, EC 5.4.2.2, 5.4.2.7
   Ribose 1-phosphate <-> alpha-D-Ribose 5-phosphate  (cytosol)
   Genes: gvg:HMPREF0421_20388 or salx:SALLE_v1c03860

11. Ribokinase, EC 2.7.1.15
   ATP + D-Ribose <-> ADP + H+ + ribose-5-phosphate  (cytosol)
   Genes: gvg:HMPREF0421_20202 or phau:PH4a_17015

12. 5-phosphoribose pyrophosphorylase, EC 2.7.6.1
   ATP + ribose-5-phosphate <-> AMP + H+ + PRPP  (cytosol)
   Genes: gva:HMPREF0424_1015 or gva:HMPREF0424_1175

13. Deoxyribokinase, EC 2.7.1.15
   deoxyribose-5-phosphate + ADP + H+ <-> Thyminose + ATP  (cytosol)
   Genes: gvg:HMPREF0421_20202 or phau:PH4a_17015

Genes: gvg:HMPREF0421_20576, gva:HMPREF0424_0903, gva:HMPREF0424_0183, gva:HMPREF0424_0185, gvg:HMPREF0421_20388, salx:SALLE_v1c03860, gva:HMPREF0424_0180, snu:SPNA45_01674, gva:HMPREF0424_0296, gvg:HMPREF0421_20202, phau:PH4a_17015, gva:HMPREF0424_0803, gva:HMPREF0424_0902, gva:HMPREF0424_1015, gva:HMPREF0424_1175